Carbohydrate-active enzymes of one genome, by CAZy family (locus or protein name [GenBank protein]).
Glycoside Hydrolases (GH) in 53 proteins; GlycosylTransferases (GT) in 47 proteins; Polysaccharide Lyases (PL) in 7 proteins; Carbohydrate Esterases (CE) in 12 proteins; Auxiliary Activitys (AA) in 1 proteins; Carbohydrate-Binding Modules (CBM) in 26 proteins

GH1
  M8C22_20300 (BglH) [XYP79417.1]
  M8C22_20215 [XYP79402.1]
  M8C22_01955 (BglC) [XYP79899.1]
  M8C22_03315 [XYP80133.1]
  M8C22_20745 (BglA) [XYP79504.1]
GH3
  M8C22_01060 [XYP79747.1]
GH4
  M8C22_13860 (MelA) [XYP78242.1]
  M8C22_04010 (LplD) [XYP80255.1]
  M8C22_04505 (GlvA) [XYP80345.1]
  M8C22_19950 (LicH) [XYP79352.1]
GH5+CBM3
  M8C22_11195 [XYP77753.1]
GH11
  M8C22_11495 [XYP77802.1]
  M8C22_10785 (XynA) [XYP81495.1]
GH13
  M8C22_15915 [XYP78601.1]
  M8C22_04325 (TreC) [XYP80311.1]
  M8C22_18490 [XYP79082.1]
  M8C22_01645 [XYP79845.1]
GH13+CBM26
  M8C22_01745 [XYP79862.1]
GH16
  M8C22_10755 (BglS) [XYP81492.1]
GH18
  M8C22_05295 [XYP80490.1]
  M8C22_17360 [XYP78867.1]
GH23
  M8C22_10610 [XYP81471.1]
  M8C22_06610 [XYP80738.1]
GH26
  M8C22_03335 [XYP80137.1]
GH32
  M8C22_18750 (LevB) [XYP79131.1]
  M8C22_19670 (SacA) [XYP79302.1]
GH32+CBM66
  M8C22_15480 [XYP78545.1]
GH42
  M8C22_03985 [XYP80250.1]
  M8C22_17425 (GanA) [XYP78879.1]
GH43
  M8C22_20335 (AbnB) [XYP79424.1]
  M8C22_14540 [XYP81671.1]
GH43+CBM91
  M8C22_11515 (XynB) [XYP77806.1]
GH46
  M8C22_15565 (CsN) [XYP78559.1]
GH51
  M8C22_14715 (AbfB) [XYP78404.1]
  M8C22_14585 (AbfA) [XYP78380.1]
GH53
  M8C22_17420 [XYP78878.1]
GH65
  M8C22_18485 [XYP79081.1]
GH68
  M8C22_18755 (SacB) [XYP79132.1]
GH73
  M8C22_15815 (LytG) [XYP78584.1]
  M8C22_17845 [XYP78962.1]
GH105
  M8C22_13950 (RmgQ) [XYP81666.1]
  M8C22_03945 (YesR) [XYP80242.1]
GH126
  M8C22_02415 [XYP79982.1]
GH146
  M8C22_17665 [XYP78926.1]
GH171
  M8C22_01055 [XYP79746.1]
GHnc
  M8C22_01310 [XYP79785.1]
  M8C22_13150 [XYP78115.1]
  M8C22_05890 [XYP80602.1]
GT1
  M8C22_10475 [XYP81445.1]
  M8C22_03255 [XYP80123.1]
  M8C22_06150 [XYP80652.1]
GT2
  M8C22_17520 (EpsE) [XYP78897.1]
  M8C22_17495 [XYP78892.1]
  M8C22_17985 [XYP78986.1]
  M8C22_10275 [XYP81407.1]
  M8C22_05500 [XYP80530.1]
  M8C22_19605 (SpsA) [XYP79289.1]
  M8C22_17505 [XYP78894.1]
  M8C22_05765 [XYP80579.1]
  M8C22_04720 [XYP80387.1]
  M8C22_04100 [XYP80270.1]
  M8C22_02430 [XYP79984.1]
  M8C22_19640 [XYP79296.1]
  M8C22_17950 [XYP78981.1]
  M8C22_05620 [XYP80552.1]
GT4
  M8C22_17525 [XYP78898.1]
  M8C22_17915 (fragment) [XYP78975.1]
  M8C22_17965 [XYP78983.1]
  M8C22_13550 (CotsA) [XYP78183.1]
  M8C22_13565 [XYP78186.1]
  M8C22_17990 [XYP81710.1]
  M8C22_09825 (BshA) [XYP81320.1]
  M8C22_17920 [XYP78976.1]
  M8C22_17515 [XYP78896.1]
  M8C22_08545 [XYP81080.1]
GT5
  M8C22_13530 (GlgA) [XYP78179.1]
GT8
  M8C22_19875 [XYP79339.1]
GT26
  M8C22_17875 [XYP78968.1]
GT28
  M8C22_10125 [XYP81377.1]
  M8C22_05520 [XYP80534.1]
  M8C22_12740 (MurG) [XYP78037.1]
GT35
  M8C22_13535 (GlgP) [XYP78180.1]
GT51
  M8C22_16030 [XYP78623.1]
  M8C22_19410 [XYP79253.1]
  M8C22_07345 [XYP80873.1]
  M8C22_09895 [XYP81333.1]
GT119
  M8C22_09220 (FtsW) [XYP81207.1]
  M8C22_12930 (FtsW) [XYP78074.1]
  M8C22_19710 [XYP79310.1]
  M8C22_09215 (RodA) [XYP81206.1]
  M8C22_12745 (SpovE) [XYP78038.1]
GT122
  M8C22_17510 (EpsG) [XYP78895.1]
GTnc
  M8C22_04095 [XYP81585.1]
  M8C22_04105 [XYP80271.1]
  M8C22_19575 [XYP79283.1]
PL1
  M8C22_04215 [XYP80293.1]
  M8C22_10915 [XYP81515.1]
PL3
  M8C22_18290 (PelC) [XYP79044.1]
PL9
  M8C22_18860 [XYP79151.1]
PL11
  M8C22_03970 (RhgW) [XYP80247.1]
  M8C22_03975 (RhgX) [XYP80248.1]
PL26
  M8C22_03990 [XYP80251.1]
CE4
  M8C22_11995 [XYP77891.1]
  M8C22_06210 (PdaC) [XYP80664.1]
  M8C22_02975 [XYP80073.1]
  M8C22_00910 (PdaB) [XYP79734.1]
  M8C22_04405 (PdaA) [XYP80327.1]
  M8C22_07580 [XYP80914.1]
CE7
  M8C22_01815 (CaH) [XYP79876.1]
CE9
  M8C22_18260 (NagA) [XYP79038.1]
CE12
  M8C22_03955 (RhgT) [XYP80244.1]
  M8C22_20245 [XYP79408.1]
  M8C22_03980 [XYP80249.1]
CE14
  M8C22_09820 (Bshb1) [XYP81319.1]
AA10
  M8C22_10800 [XYP81497.1]
CBM34+GH13
  M8C22_18460 [XYP79076.1]
CBM48+GH13
  M8C22_13515 (GlgB) [XYP78176.1]
CBM50
  M8C22_05885 [XYP80601.1]
  M8C22_13145 [XYP78114.1]
  M8C22_15065 (SafA) [XYP78469.1]
  M8C22_05305 (YkvP) [XYP80492.1]
  M8C22_18690 [XYP79120.1]
  M8C22_06025 [XYP80627.1]
  M8C22_05300 [XYP80491.1]
  M8C22_05150 [XYP81588.1]
  M8C22_09545 [XYP81267.1]
  M8C22_05820 [XYP80589.1]
  M8C22_14920 [XYP81675.1]
CBM50+CBM50
  M8C22_10565 [XYP81462.1]
CBM50+CBM50+CBM50
  M8C22_07705 [XYP80937.1]
CBM50+CBM50+CBM50+CBM50
  M8C22_10480 (CwlS) [XYP81446.1]
CBM50+CBM50+CBM50+CBM50+CBM50
  M8C22_07730 [XYP80941.1]
CBM50+CBM50+GH18
  M8C22_00105 [XYP79601.1]
  M8C22_03250 [XYP80122.1]
CBM63
  M8C22_10925 (ExlX) [XYP81517.1]
CBM68+CBM48+GH13
  M8C22_14040 (PulA) [XYP78276.1]

Together, these records describe Bacillus spizizenii NM375.